MapMan bin: Cell cycle organisation > cytokinesis > cell-plate formation > phragmoplastin-interacting factor (PHIP1)
Species: Fragaria vesca
Database: MapMan bin assignment (PLAZA 5.0)
Identifier: 13.4.2.7
Parent bin: Cell cycle organisation > cytokinesis > cell-plate formation

Genes assigned to this bin (1):
- FvH4_7g21531
